# Cell cycle organisation > mitosis and meiosis > meiotic recombination > meiotic crossover > class I interference-sensitive crossover pathway > pachytene checkpoint protein (PCH2/CRC1)

Organism: Digitaria exilis
Source: MapMan bin assignment (PLAZA 5.0)

Genes assigned to this bin (2):
- Dexi7A01G0009930
- Dexi7B01G0010820

Identifier: 13.3.5.5.1.7
Parent bin: Cell cycle organisation > mitosis and meiosis > meiotic recombination > meiotic crossover > class I interference-sensitive crossover pathway
